A KEGG organism pathway
Organism: Rummeliibacillus stabekisii (Prokaryotes > Bacteria > Bacilli > Rummeliibacillus)
Derived from the reference map by orthology, which does not show that the pathway is active here.
Only part of this genome's gene assignments is listed here.

[Reaction sequence 1]
1. Pyruvate + Thiamin diphosphate => 2-(alpha-Hydroxyethyl)thiamine diphosphate. Pyruvate + Thiamin diphosphate <=> 2-(alpha-Hydroxyethyl)thiamine diphosphate + CO2 (R00014, EC 1.2.4.1). Catalysed by pyruvate dehydrogenase E1 component subunit alpha: ATY39_01910; pyruvate dehydrogenase E1 component subunit beta: ATY39_01915.
2. 2-(alpha-Hydroxyethyl)thiamine diphosphate + Enzyme N6-(lipoyl)lysine <=> [Dihydrolipoyllysine-residue acetyltransferase] S-acetyldihydrolipoyllysine + Thiamin diphosphate (R03270, EC 1.2.4.1). Catalysed by pyruvate dehydrogenase E1 component subunit alpha: ATY39_01910; pyruvate dehydrogenase E1 component subunit beta: ATY39_01915.
3. [Dihydrolipoyllysine-residue acetyltransferase] S-acetyldihydrolipoyllysine <=> Acetyl-CoA + Enzyme N6-(dihydrolipoyl)lysine. Acetyl-CoA + Enzyme N6-(dihydrolipoyl)lysine <=> CoA + [Dihydrolipoyllysine-residue acetyltransferase] S-acetyldihydrolipoyllysine (R02569, EC 2.3.1.12). Catalysed by pyruvate dehydrogenase E2 component (dihydrolipoyllysine-residue acetyltransferase): ATY39_01920.
  Alternative to steps 1-3: Pyruvate => Acetyl-CoA. Pyruvate + CoA + NAD+ <=> Acetyl-CoA + CO2 + NADH + H+ (R00209, EC 1.2.1.104). Catalysed by pyruvate dehydrogenase E1 component subunit alpha: ATY39_01910; pyruvate dehydrogenase E1 component subunit beta: ATY39_01915; dihydrolipoyl dehydrogenase: ATY39_01280, ATY39_01925, ATY39_05000; pyruvate dehydrogenase E2 component (dihydrolipoyllysine-residue acetyltransferase): ATY39_01920. Alternatively: 2 Reduced ferredoxin + Acetyl-CoA + CO2 + 2 H+ <=> 2 Oxidized ferredoxin + Pyruvate + CoA (R01196, EC 1.2.7.11). Catalysed by 2-oxoglutarate/2-oxoacid ferredoxin oxidoreductase subunit alpha: ATY39_03350; 2-oxoglutarate/2-oxoacid ferredoxin oxidoreductase subunit beta: ATY39_03355.
4. Enzyme N6-(dihydrolipoyl)lysine <=> Enzyme N6-(lipoyl)lysine. Enzyme N6-(dihydrolipoyl)lysine + NAD+ <=> Enzyme N6-(lipoyl)lysine + NADH + H+ (R07618, EC 1.8.1.4). Catalysed by dihydrolipoyl dehydrogenase: ATY39_01280, ATY39_01925, ATY39_05000.

[Further reactions]
  Oxaloacetate <=> (S)-Malate. (S)-Malate + NAD+ <=> Oxaloacetate + NADH + H+ (R00342, EC 1.1.1.37). Catalysed by malate dehydrogenase: ATY39_09050.
  Phosphoenolpyruvate => Pyruvate. ATP + Pyruvate <=> ADP + Phosphoenolpyruvate (R00200, EC 2.7.1.40). Catalysed by pyruvate kinase: ATY39_09075.
  Pyruvate => Acetyl phosphate. Pyruvate + Orthophosphate + Oxygen <=> Acetyl phosphate + Hydrogen peroxide + CO2 (R00207, EC 1.2.3.3). Catalysed by pyruvate oxidase: ATY39_04430.
  Acetate <=> Acetyl adenylate. ATP + Acetate <=> Diphosphate + Acetyl adenylate (R00316, EC 6.2.1.1). Catalysed by acetyl-CoA synthetase: ATY39_09170.
  Acetyl adenylate <=> Acetyl-CoA. Acetyl adenylate + CoA <=> AMP + Acetyl-CoA (R00236, EC 6.2.1.1). Catalysed by acetyl-CoA synthetase: ATY39_09170.
  Acetyl-CoA => Acetoacetyl-CoA. 2 Acetyl-CoA <=> CoA + Acetoacetyl-CoA (R00238, EC 2.3.1.9). Catalysed by acetyl-CoA C-acetyltransferase: ATY39_16705.
  Acetyl-CoA => (S)-Malate. (S)-Malate + CoA <=> Acetyl-CoA + H2O + Glyoxylate (R00472, EC 2.3.3.9). Catalysed by malate synthase: ATY39_01870.
  (S)-Malate <=> Pyruvate. (S)-Malate + NAD+ <=> Pyruvate + CO2 + NADH + H+ (R00214, EC 1.1.1.38). Catalysed by malate dehydrogenase (oxaloacetate-decarboxylating): ATY39_01005.
  Pyruvate => Oxaloacetate. ATP + Pyruvate + HCO3- <=> ADP + Orthophosphate + Oxaloacetate (R00344, EC 6.4.1.1). Catalysed by pyruvate carboxylase: ATY39_02020.
  Acetate <=> Acetyl-CoA. Succinyl-CoA + Acetate <=> Acetyl-CoA + Succinate (R10343, EC 2.8.3.18). Catalysed by succinyl-CoA:acetate CoA-transferase: ATY39_06250.
  Acetyl-CoA => Malonyl-CoA. ATP + Acetyl-CoA + HCO3- <=> ADP + Orthophosphate + Malonyl-CoA (R00742, EC 6.4.1.2). Catalysed by acetyl-CoA carboxylase, biotin carboxylase subunit: ATY39_04590, ATY39_04910; acetyl-CoA carboxylase carboxyl transferase subunit alpha: ATY39_09085; acetyl-CoA carboxylase carboxyl transferase subunit beta: ATY39_09090; acetyl-CoA carboxylase biotin carboxyl carrier protein: ATY39_04595, ATY39_04905.
  Oxaloacetate <=> Phosphoenolpyruvate. ATP + Oxaloacetate <=> ADP + Phosphoenolpyruvate + CO2 (R00341, EC 4.1.1.49). Catalysed by phosphoenolpyruvate carboxykinase (ATP): ATY39_09490.
  Phosphoenolpyruvate => Pyruvate. Nucleoside triphosphate + Pyruvate <=> NDP + Phosphoenolpyruvate (R02320, EC 2.7.1.40). Catalysed by pyruvate kinase: ATY39_09075.
  (S)-Malate <=> Fumarate. (S)-Malate <=> Fumarate + H2O (R01082, EC 4.2.1.2). Catalysed by fumarate hydratase, class I: ATY39_11100; fumarate hydratase, class II: ATY39_12930.
  (S)-Malate <=> Oxaloacetate. (S)-Malate + FAD <=> Oxaloacetate + FADH2 (R01257, EC 1.1.5.4). Catalysed by malate dehydrogenase (quinone): ATY39_11370.
  Acetaldehyde <=> Acetate. Acetaldehyde + NAD+ + H2O <=> Acetate + NADH + H+ (R00710, EC 1.2.1.3). Catalysed by aldehyde dehydrogenase (NAD+): ATY39_00245, ATY39_00865, ATY39_01215, ATY39_01705, ATY39_05215.
  Acetaldehyde <=> Acetate. Acetaldehyde + NADP+ + H2O <=> Acetate + NADPH + H+ (R00711, EC 1.2.1.-). Catalysed by aldehyde dehydrogenase: ATY39_14580.
  Ethanol <=> Acetaldehyde. Ethanol + NAD+ <=> Acetaldehyde + NADH + H+ (R00754, EC 1.1.1.1). Catalysed by S-(hydroxymethyl)glutathione dehydrogenase / alcohol dehydrogenase: ATY39_10085.
  (R)-S-Lactoylglutathione => (R)-Lactate. (R)-S-Lactoylglutathione + H2O <=> Glutathione + (R)-Lactate (R01736, EC 3.1.2.6). Catalysed by hydroxyacylglutathione hydrolase: ATY39_04755.
  Methylglyoxal <=> (S)-Lactaldehyde. (S)-Lactaldehyde + NADP+ <=> Methylglyoxal + NADPH + H+ (R02260, EC 1.1.1.283). Catalysed by methylglyoxal/glyoxal reductase: ATY39_00295, ATY39_05870.
  (R)-S-Lactoylglutathione <=> Methylglyoxal. (R)-S-Lactoylglutathione <=> Glutathione + Methylglyoxal (R02530, EC 4.4.1.5). Catalysed by lactoylglutathione lyase: ATY39_11750, ATY39_16180.

This pathway is Pyruvate metabolism - Rummeliibacillus stabekisii.
KEGG pathway rst00620
Class: Metabolism > Carbohydrate metabolism

[Modules complete in this genome]
  Pyruvate oxidation, pyruvate => acetyl-CoA (M00307)
